AGORA2 Streptococcus oralis subsp tigurinus 1366: Glutathione metabolism
Organism: Streptococcus oralis subsp tigurinus 1366
3 reactions and 3 genes.

reaction | equation | compartment | EC | gene rule | PMID
Alanyl Aminopeptidase (Cys-Gly) | L-cysteinylglycine + Water => L-cysteine + Glycine | cytosol | 3.4.11.1, 3.4.11.2, 3.4.11.23, 3.4.13.-, 3.4.13.18 | H353_RS15620 or H353_RS12625 | -
Gamma-glutamyltransferase | L-cysteinylglycine + L-glutamate => Reduced glutathione + Water | cytosol | 2.3.2.2 | - | -
glutathione disulfide reductase | 2 Reduced glutathione + Nicotinamide adenine dinucleotide phosphate <=> Oxidized glutathione + proton + Nicotinamide adenine dinucleotide phosphate - reduced | cytosol | 1.8.1.7 | H353_RS17205 | -

Genes: H353_RS15620, H353_RS12625, H353_RS17205